Pyridoxal 5'-phosphate biosynthesis in Microbacterium aerolatum

Class: Cofactor biosynthesis. Proteins placed by automatic annotation (unreviewed entries).

Member: pyridoxal 5'-phosphate synthase (glutamine hydrolyzing) (EC 4.3.3.6). Genes: pdxS (MAE01_12500, A0A511AD23)
  aldehydo-D-ribose 5-phosphate + D-glyceraldehyde 3-phosphate + L-glutamine = pyridoxal 5'-phosphate + L-glutamate + phosphate + 3 H2O + H(+) [RHEA:31507]
Member: pyridoxal 5'-phosphate synthase (glutamine hydrolyzing) (EC 4.3.3.6); glutaminase (EC 3.5.1.2). Genes: pdxT (MAE01_12490, A0A511AFA9)
  aldehydo-D-ribose 5-phosphate + D-glyceraldehyde 3-phosphate + L-glutamine = pyridoxal 5'-phosphate + L-glutamate + phosphate + 3 H2O + H(+) [RHEA:31507]
  L-glutamine + H2O = L-glutamate + NH4(+) [RHEA:15889]
